# Protein biosynthesis > translation elongation > eEF2 mRNA-translocation factor activity > regulatory eEF2 diphthamide-modification > diphthine methyl ester synthase (DPH5)

Organism: Physcomitrium patens
Source: MapMan bin assignment (MapMan store resource 542)

Genes assigned to this bin (1):
- pp3c25_4490v3.1

Identifier: 17.4.2.2.5
Parent bin: Protein biosynthesis > translation elongation > eEF2 mRNA-translocation factor activity > regulatory eEF2 diphthamide-modification
